Organism: Lupinus albus
Source: MapMan bin assignment (PLAZA 5.0)

Component EAF7 (2):
Lalb_Chr10g0098731, Lalb_Chr04g0255711

Methylation reader component MRG (5):
Lalb_Chr05g0226181, Lalb_Chr09g0333901, Lalb_Chr09g0333911, Lalb_Chr23g0267341, Lalb_Chr25g0279131

MapMan bin: Chromatin organisation > post-translational histone modification > histone acetylation > NuA4 histone acetyltransferase complex > TINTIN module
Identifier: 12.3.1.1.3
Parent bin: Chromatin organisation > post-translational histone modification > histone acetylation > NuA4 histone acetyltransferase complex
Child terms with annotated genes: Chromatin organisation > post-translational histone modification > histone acetylation > NuA4 histone acetyltransferase complex > TINTIN module > component EAF7 (2); Chromatin organisation > post-translational histone modification > histone acetylation > NuA4 histone acetyltransferase complex > TINTIN module > methylation reader component MRG (5)
